RNA processing > pre-RNA splicing > U2-type-intron-specific major spliceosome > U2 small nuclear ribonucleoprotein particle (snRNP) > pre-mRNA splicing factor (SPF31)
Chenopodium quinoa, MapMan bin assignment (MapMan store resource 546)

Identifier: 16.1.1.2.6
Parent bin: RNA processing > pre-RNA splicing > U2-type-intron-specific major spliceosome > U2 small nuclear ribonucleoprotein particle (snRNP)

Genes assigned to this bin (2):
- aur62020223-ra
- aur62001557-ra
